Protein lipoylation via endogenous pathway in Myripristis murdjan

Class: Protein modification. Proteins placed by automatic annotation (unreviewed entries).

Sub-pathway: protein N(6)-(lipoyl)lysine from octanoyl-[acyl-carrier-protein]
Step 1 of 2: lipoyl(octanoyl) transferase (EC 2.3.1.181). Genes: lipt2 (A0A667XRA2)
  octanoyl-[ACP] + L-lysyl-[protein] = N(6)-octanoyl-L-lysyl-[protein] + holo-[ACP] + H(+) [RHEA:17665]
Step 2 of 2: lipoyl synthase (EC 2.8.1.8). Genes: LIAS (A0A667X1B2)
  [[Fe-S] cluster scaffold protein carrying a second [4Fe-4S](2+) cluster] + N(6)-octanoyl-L-lysyl-[protein] + 2 oxidized [2Fe-2S]-[ferredoxin] + 2 S-adenosyl-L-methionine + 4 H(+) = [[Fe-S] cluster scaffold protein] + N(6)-[(R)-dihydrolipoyl]-L-lysyl-[protein] + 4 Fe(3+) + 2 hydrogen sulfide + 2 5'-deoxyadenosine + 2 L-methionine + 2 reduced [2Fe-2S]-[ferredoxin] [RHEA:16585]
